EMBL GEMs Terrimonas ferruginea DSM 30193: Anaplerotic Reactions
Organism: Terrimonas ferruginea DSM 30193
5 reactions and 7 genes.
The model file names no subsystems; reactions are grouped by the subsystem or pathway that their identifiers have in BiGG, VMH, KEGG or MetaCyc, so a group may be only a fragment of its pathway.

1. Malic enzyme (NADP) (ME2), EC 1.1.1.40
   L-Malate + NADP+ => CO2 + NADPH + Pyruvate  (cytosol)
   Genes: WP_038008917.1

2. Inorganic diphosphatase (PPA), EC 3.6.1.1
   H2O + Diphosphate => H+ + 2 Phosphate  (cytosol)
   Genes: WP_028786363.1 or WP_028786803.1 or WP_051268360.1 or WP_081658801.1

3. Inorganic triphosphatase (PPA2), EC 3.6.1.25
   H2O + Inorganic triphosphate => H+ + Phosphate + Diphosphate  (cytosol)
   Genes: WP_028786363.1 or WP_051268360.1

4. Phosphoenolpyruvate carboxylase (PPC), EC 4.1.1.31
   CO2 + H2O + Phosphoenolpyruvate => H+ + Oxaloacetate + Phosphate  (cytosol)
   Genes: WP_028788531.1

5. Phosphoenolpyruvate carboxykinase (PPCK), EC 4.1.1.49
   ATP + Oxaloacetate => ADP + CO2 + Phosphoenolpyruvate  (cytosol)
   Genes: WP_028787667.1